Target: Ift122
Organism: Rattus norvegicus (translated from human by orthology)
Identifier: A0A0G2JZL6

Regulation collected from pathway and interaction resources:
A0A0G2JSI8 regulates transcription of Ift122 [HTRIdb; PMID 20610535]
Esr1 regulates transcription of Ift122 [HTRIdb, PAZAR, ReMap, DoRothEA confidence B; PMID 18414489]
Binding partners, no direction known: Wdr19 [HINT, IntAct; PMID 27932497, 33961781, 36462505, 36775821]